MapMan bin: Cellular respiration > oxidative phosphorylation > NADH dehydrogenase complex > non-core modules > alpha subcomplex > component NDUFA7
Species: Saccharum spontaneum
Database: MapMan bin assignment (PLAZA 5.0)
Identifier: 2.4.1.4.1.6
Parent bin: Cellular respiration > oxidative phosphorylation > NADH dehydrogenase complex > non-core modules > alpha subcomplex

Genes assigned to this bin (3):
- Sspon.03G0005850-2B
- Sspon.03G0005850-3D
- Sspon.03G0005850-1A
